Organism: Trifolium pratense
Source: MapMan bin assignment (PLAZA 5.0)

Component (1):
TPR.G29055

Component (1):
TPR.G10375

Component (1):
TPR.G4131

MapMan bin: RNA processing > RNA modification > tRNA methylation > TRM7-TRM732/TRM734 tRNA cytidine/guanosine-methyltransferase complex
Identifier: 16.5.7.2
Parent bin: RNA processing > RNA modification > tRNA methylation
Child terms with annotated genes: RNA processing > RNA modification > tRNA methylation > TRM7-TRM732/TRM734 tRNA cytidine/guanosine-methyltransferase complex > component TRM7 (1); RNA processing > RNA modification > tRNA methylation > TRM7-TRM732/TRM734 tRNA cytidine/guanosine-methyltransferase complex > component TRM732 (1); RNA processing > RNA modification > tRNA methylation > TRM7-TRM732/TRM734 tRNA cytidine/guanosine-methyltransferase complex > component TRM734 (1)
